Peptidoglycan biosynthesis in Rickettsia felis str. Pedreira

Class: Cell wall biogenesis. Proteins placed by automatic annotation (unreviewed entries).

Member: D-alanine--D-alanine ligase (EC 6.3.2.4). Genes: ddl (RFEPED_1389, A0A0F3MWP4)
  2 D-alanine + ATP = D-alanyl-D-alanine + ADP + phosphate + H(+) [RHEA:11224]
Member: UDP-N-acetylmuramate dehydrogenase (EC 1.3.1.98). Genes: murB (RFEPED_1388, A0A0F3MT79)
  UDP-N-acetyl-alpha-D-muramate + NADP(+) = UDP-N-acetyl-3-O-(1-carboxyvinyl)-alpha-D-glucosamine + NADPH + H(+) [RHEA:12248]
Member: UDP-N-acetylmuramoyl-L-alanine--D-glutamate ligase (EC 6.3.2.9). Genes: murD (RFEPED_0177, A0A0F3MPZ0)
  UDP-N-acetyl-alpha-D-muramoyl-L-alanine + D-glutamate + ATP = UDP-N-acetyl-alpha-D-muramoyl-L-alanyl-D-glutamate + ADP + phosphate + H(+) [RHEA:16429]
Member: UDP-N-acetylglucosamine 1-carboxyvinyltransferase (EC 2.5.1.7). Genes: murA (RFEPED_1498, A0A0F3MX36)
  phosphoenolpyruvate + UDP-N-acetyl-alpha-D-glucosamine = UDP-N-acetyl-3-O-(1-carboxyvinyl)-alpha-D-glucosamine + phosphate [RHEA:18681]
Member: UDP-N-acetylmuramate--L-alanine ligase (EC 6.3.2.8). Genes: murC (RFEPED_1387, A0A0F3MU57)
  UDP-N-acetyl-alpha-D-muramate + L-alanine + ATP = UDP-N-acetyl-alpha-D-muramoyl-L-alanine + ADP + phosphate + H(+) [RHEA:23372]
Member: UDP-N-acetylmuramoyl-L-alanyl-D-glutamate--2,6-diaminopimelate ligase (EC 6.3.2.13). Genes: murE (RFEPED_0794, A0A0F3MRJ4)
  UDP-N-acetyl-alpha-D-muramoyl-L-alanyl-D-glutamate + meso-2,6-diaminopimelate + ATP = UDP-N-acetyl-alpha-D-muramoyl-L-alanyl-gamma-D-glutamyl-meso-2,6-diaminopimelate + ADP + phosphate + H(+) [RHEA:23676]
Member: peptidoglycan glycosyltransferase (EC 2.4.99.28). Genes: mrdB (RFEPED_0401, A0A0F3MQK1), RFEPED_1093 (A0A0F3MSR6), pbpC (RFEPED_1346, A0A0F3MTE8)
  [GlcNAc-(1->4)-Mur2Ac(oyl-L-Ala-gamma-D-Glu-L-Lys-D-Ala-D-Ala)](n)-di-trans,octa-cis-undecaprenyl diphosphate + beta-D-GlcNAc-(1->4)-Mur2Ac(oyl-L-Ala-gamma-D-Glu-L-Lys-D-Ala-D-Ala)-di-trans,octa-cis-undecaprenyl diphosphate = [GlcNAc-(1->4)-Mur2Ac(oyl-L-Ala-gamma-D-Glu-L-Lys-D-Ala-D-Ala)](n+1)-di-trans,octa-cis-undecaprenyl diphosphate + di-trans,octa-cis-undecaprenyl diphosphate + H(+) [RHEA:23708]
Member: UDP-N-acetylmuramoyl-tripeptide--D-alanyl-D-alanine ligase (EC 6.3.2.10). Genes: murF (RFEPED_0793, A0A0F3MSH7)
  D-alanyl-D-alanine + UDP-N-acetyl-alpha-D-muramoyl-L-alanyl-gamma-D-glutamyl-meso-2,6-diaminopimelate + ATP = UDP-N-acetyl-alpha-D-muramoyl-L-alanyl-gamma-D-glutamyl-meso-2,6-diaminopimeloyl-D-alanyl-D-alanine + ADP + phosphate + H(+) [RHEA:28374]
Member: phospho-N-acetylmuramoyl-pentapeptide-transferase (EC 2.7.8.13). Genes: mraY (RFEPED_0792, A0A0F3MRX9)
  UDP-N-acetyl-alpha-D-muramoyl-L-alanyl-gamma-D-glutamyl-meso-2,6-diaminopimeloyl-D-alanyl-D-alanine + di-trans,octa-cis-undecaprenyl phosphate = di-trans,octa-cis-undecaprenyl diphospho-N-acetyl-alpha-D-muramoyl-L-alanyl-D-glutamyl-meso-2,6-diaminopimeloyl-D-alanyl-D-alanine + UMP [RHEA:28386]
Member: undecaprenyldiphospho-muramoylpentapeptide beta-N-acetylglucosaminyltransferase (EC 2.4.1.227). Genes: murG (RFEPED_0175, A0A0F3MPV7)
  di-trans,octa-cis-undecaprenyl diphospho-N-acetyl-alpha-D-muramoyl-L-alanyl-D-glutamyl-meso-2,6-diaminopimeloyl-D-alanyl-D-alanine + UDP-N-acetyl-alpha-D-glucosamine = di-trans,octa-cis-undecaprenyl diphospho-[N-acetyl-alpha-D-glucosaminyl-(1->4)]-N-acetyl-alpha-D-muramoyl-L-alanyl-D-glutamyl-meso-2,6-diaminopimeloyl-D-alanyl-D-alanine + UDP + H(+) [RHEA:31227]
Other members. Genes: mviN (RFEPED_1477, A0A0F3MTN3)
